Purine nucleoside salvage in Drosophila navojoa

Class: Purine metabolism. Proteins placed by automatic annotation (unreviewed entries).

Member: purine-nucleoside phosphorylase (EC 2.4.2.1). Genes: AWZ03_008618 (A0A484B7S3)
  guanosine + phosphate = alpha-D-ribose 1-phosphate + guanine [RHEA:13233]
  inosine + phosphate = alpha-D-ribose 1-phosphate + hypoxanthine [RHEA:27646]
  2'-deoxyinosine + phosphate = 2-deoxy-alpha-D-ribose 1-phosphate + hypoxanthine [RHEA:27750]
  2'-deoxyguanosine + phosphate = 2-deoxy-alpha-D-ribose 1-phosphate + guanine [RHEA:27738]
Member: purine-nucleoside phosphorylase (EC 2.4.2.1). Genes: AWZ03_000063 (A0A484BWP5)
  inosine + phosphate = alpha-D-ribose 1-phosphate + hypoxanthine [RHEA:27646]
  guanosine + phosphate = alpha-D-ribose 1-phosphate + guanine [RHEA:13233]
  2'-deoxyinosine + phosphate = 2-deoxy-alpha-D-ribose 1-phosphate + hypoxanthine [RHEA:27750]
  2'-deoxyguanosine + phosphate = 2-deoxy-alpha-D-ribose 1-phosphate + guanine [RHEA:27738]
